Glycerophospholipid metabolism in Methylovulum psychrotolerans

Class: Membrane lipid metabolism. Proteins placed by automatic annotation (unreviewed entries).

Member: glycerol-3-phosphate dehydrogenase [NAD(P)(+)] (EC 1.1.1.94); glycerol-3-phosphate dehydrogenase (NAD(+)) (EC 1.1.1.8). Genes: gpsA (AADEFJLK_02651, A0A1Z4BWY2)
  sn-glycerol 3-phosphate + NAD(+) = dihydroxyacetone phosphate + NADH + H(+) [RHEA:11092]
  sn-glycerol 3-phosphate + NADP(+) = dihydroxyacetone phosphate + NADPH + H(+) [RHEA:11096]
